Sulfur metabolism in Sulfurospirillum deleyianum DSM 6946
Subsystem of EMBL GEMs Sulfurospirillum deleyianum DSM 6946, a genome-scale metabolic model of Sulfurospirillum deleyianum DSM 6946. It holds 4 reactions and 1 gene.
The model file names no subsystems; reactions are grouped by the subsystem or pathway that their identifiers have in BiGG, VMH, KEGG or MetaCyc, so a group may be only a fragment of its pathway.

reaction | equation | compartment | EC | gene rule | PMID
FMNH2 dependent monooxygenase | Reduced FMN + O2 + Taurine → Aminoacetaldehyde + FMN + H+ + H2O + Sulfite | cytosol | - | - | -
Aminoacetaldehyde oxidation | Aminoacetaldehyde + H2O + Nicotinamide adenine dinucleotide → Glycine + 2 H+ + Nicotinamide adenine dinucleotide - reduced | cytosol | - | WP_012856115.1 | -
Thiosulfate Reductase | 2 Reduced glutathione + Thiosulfate ⇌ Oxidized glutathione + Hydrogen sulfide + Sulfite | cytosol | 2.8.1.3 | - | -
PAPSSH | H2O + 3'-Phosphoadenylyl sulfate → 2 H+ + Adenosine 3',5'-bisphosphate + Sulfate | cytosol | 3.6.2.2 | - | -